Pathway: Phenylalanine metabolism - Ostrea edulis (European flat oyster)
KEGG pathway oed00360
Organism: Ostrea edulis (European flat oyster) (Eukaryotes > Animals > other Protostomes > Mollusks)
Projected from a reference pathway through KEGG orthologs, so not all of it need apply to this organism.
Class: Metabolism > Amino acid metabolism

Reactions:
- Phenylpyruvate <=> L-Phenylalanine. L-Phenylalanine + 2-Oxoglutarate <=> Phenylpyruvate + L-Glutamate (R00694, EC 2.6.1.1, 2.6.1.5). Catalysed by tyrosine aminotransferase: 125675857; aspartate aminotransferase, cytoplasmic: 125657642; aspartate aminotransferase, mitochondrial: 125667022.
- Phenylacetaldehyde <=> Phenylacetic acid. Phenylacetaldehyde + NAD+ + H2O <=> Phenylacetic acid + NADH + H+ (R02536, EC 1.2.1.5). Catalysed by aldehyde dehydrogenase (NAD(P)+): 125645951.
- Phenylacetaldehyde <=> Phenylacetic acid. Phenylacetaldehyde + NADP+ + H2O <=> Phenylacetic acid + NADPH + H+ (R02537, EC 1.2.1.5). Catalysed by aldehyde dehydrogenase (NAD(P)+): 125645951.
- Phenylpyruvate <=> 2-Hydroxy-3-phenylpropenoate (R01378, EC 5.3.2.1). Catalysed by phenylpyruvate tautomerase: 125663682, 125680783.
- L-Phenylalanine => Phenylpyruvate. L-Phenylalanine + H2O + Oxygen <=> Phenylpyruvate + Ammonia + Hydrogen peroxide (R00689, EC 1.4.3.2). Catalysed by L-amino-acid oxidase: 125650797, 125651195, 125652609.
- 2-Phenylacetamide => Phenylacetic acid. 2-Phenylacetamide + H2O <=> Phenylacetic acid + Ammonia (R02540, EC 3.5.1.4). Catalysed by amidase: 130048371.
- L-Phenylalanine => Phenethylamine. L-Phenylalanine <=> Phenethylamine + CO2 (R00699, EC 4.1.1.28). Catalysed by aromatic-L-amino-acid/L-tryptophan decarboxylase: 125645967, 125647889, 125680273.
- Phenethylamine <=> Phenylacetaldehyde. Phenethylamine + Oxygen + H2O <=> Phenylacetaldehyde + Ammonia + Hydrogen peroxide (R02613, EC 1.4.3.4). Catalysed by monoamine oxidase: 125658339, 125667964.
- L-Phenylalanine => L-Tyrosine. Tetrahydrobiopterin + L-Phenylalanine + Oxygen <=> Dihydrobiopterin + L-Tyrosine + H2O (R01795, EC 1.14.16.1). Catalysed by phenylalanine-4-hydroxylase: 125673201.
